Lipoate biosynthesis in Listeria monocytogenes EGD-e

Genome GCF_000196035.1 (Bacilli); 1 of 3 orthologous groups present.

- LplA, Lipoate-protein ligase A (COG0095; EC 6.3.1.20): lmo0764 (NP_464291.1, 329 aa), lmo0931 (NP_464456.1, 331 aa), lmo2566 (NP_466089.1, 278 aa)
Not found in this genome: LipA (COG0320), LipB (COG0321)
